FMN biosynthesis in Frankia canadensis

Class: Cofactor biosynthesis. Proteins placed by automatic annotation (unreviewed entries).

Sub-pathway: FMN from riboflavin (ATP route)
Step 1 of 1: riboflavin kinase (EC 2.7.1.26); FAD synthase (EC 2.7.7.2). Genes: ribF (FRACA_30102, A0A2I2KTX3)
  riboflavin + ATP = FMN + ADP + H(+) [RHEA:14357]
  FMN + ATP + H(+) = FAD + diphosphate [RHEA:17237]
